A KEGG organism pathway
Organism: Algimonas porphyrae (Prokaryotes > Bacteria > Alphaproteobacteria > Algimonas)
Genes are placed on KEGG's reference pathway by orthology. The organism may not use every step.
Only part of this genome's gene assignments is listed here.

Interactions and regulation (reference wiring, genes placed by orthology):
* Key: -> activation, -| inhibition, => induced expression, =| repressed expression, --- binding, -+- dissociation, ..> indirect effect, -/- lost interaction, ... state change.
* Orthophosphate is linked to AB6B39_11750 [phoR] (relation type not given)
* AB6B39_11750 [phoR] -> phoB (phosphorylation)
* Potassium cation is linked to AB6B39_10415 [envZ] (relation type not given)
* Nitrogen is linked to AB6B39_07970 [glnL] and AB6B39_07980 [ntrY] (relation type not given)

Genes:
* ccoN (AB6B39_03965): cytochrome c oxidase cbb3-type subunit I [K00404; EC 7.1.1.9]
* ccoO (AB6B39_03970): cytochrome c oxidase cbb3-type subunit II [K00405]
* ccoP (AB6B39_03980): cytochrome c oxidase cbb3-type subunit III [K00406]
* petA (AB6B39_04455): ubiquinol-cytochrome c reductase iron-sulfur subunit [K00411; EC 7.1.1.8]
* cydB (AB6B39_08895): cytochrome bd ubiquinol oxidase subunit II [K00426; EC 7.1.1.7]
* AB6B39_15310: acetyl-CoA C-acyltransferase [K00626; EC 2.3.1.9]
* glnD (AB6B39_02240): [protein-PII] uridylyltransferase [K00990; EC 2.7.7.59]
* AB6B39_05875: alkaline phosphatase [K01113; EC 3.1.3.1]
* glnA (AB6B39_00345): glutamine synthetase [K01915; EC 6.3.1.2]
* cpaB (AB6B39_11905): pilus assembly protein CpaB [K02279]
* dnaA (AB6B39_00005): chromosomal replication initiator protein [K02313]
* motA (AB6B39_04980): chemotaxis protein MotA [K02556]
* AB6B39_11915: Flp family type IVb pilin [K02651]
* rpoN (AB6B39_03255): RNA polymerase sigma-54 factor [K03092]
* AB6B39_11750: ATP-binding protein [K07636; EC 2.7.13.3]
* AB6B39_10415: ATP-binding protein [K07638; EC 2.7.13.3]
* phoB (AB6B39_11760): two-component system, OmpR family, phosphate regulon response regulator PhoB [K07657]
* AB6B39_07970: nitrogen regulation protein NR(II) [K07708; EC 2.7.13.3]
* AB6B39_14280: sensor histidine kinase [K11357; EC 2.7.13.3]
* AB6B39_14580: response regulator [K13589]
* AB6B39_07980: ATP-binding protein [K13598; EC 2.7.13.3]

This pathway is Two-component system - Algimonas porphyrae.
KEGG pathway apop02020
Class: Environmental Information Processing > Signal transduction

Two-component signal transduction systems enable bacteria to sense, respond, and adapt to changes in their environment or in their intracellular state. Each two-component system consists of a sensor protein-histidine kinase (HK) and a response regulator (RR). In the prototypical two-component pathway, the sensor HK phosphorylates its own conserved His residue in response to a signal(s) in the environment. Subsequently, the phosphoryl group of HK is transferred onto a specific Asp residue on the RR. The activated RR can then effect changes in cellular physiology, often by regulating gene expression. Two-component pathways thus often enable cells to sense and respond to stimuli by inducing changes in transcription.
